Pathway: Biotin metabolism - Cylindrospermopsis curvispora
KEGG pathway ccur00780
Organism: Cylindrospermopsis curvispora (Prokaryotes > Bacteria > Cyanobacteriota > Raphidiopsis)
Projected from a reference pathway through KEGG orthologs, so not all of it need apply to this organism.
Only part of this genome's gene assignments is listed here.
Class: Metabolism > Metabolism of cofactors and vitamins

[Biotin biosynthesis, BioU pathway, pimeloyl-ACP/CoA => biotin (module M00950, complete in this genome)]
Step 1: Pimeloyl-[acyl-carrier protein] => 8-Amino-7-oxononanoate. Pimeloyl-[acyl-carrier protein] + L-Alanine <=> 8-Amino-7-oxononanoate + Acyl-carrier protein + CO2 (R10124, EC 2.3.1.47). Catalysed by 8-amino-7-oxononanoate synthase: bioF (IAR63_10315).
Step 2: New starting compound: Pimeloyl-CoA => 8-Amino-7-oxononanoate. Pimeloyl-CoA + L-Alanine <=> 8-Amino-7-oxononanoate + CoA + CO2 (R03210, EC 2.3.1.47). Catalysed by 8-amino-7-oxononanoate synthase: bioF.
Step 3: 8-Amino-7-oxononanoate => 8-Amino-7-(carboxyamino)nonanoate. 8-Amino-7-oxononanoate + Protein lysine + CO2 <=> 8-Amino-7-(carboxyamino)nonanoate + [Protein]-(S)-2-amino-6-oxohexanoate (R12935, EC 2.6.1.121). Catalysed by 8-amino-7-oxononanoate carboxylating dehydrogenase: IAR63_11295.
Step 4: 8-Amino-7-(carboxyamino)nonanoate => Dethiobiotin. 8-Amino-7-(carboxyamino)nonanoate + ATP <=> Dethiobiotin + ADP + Orthophosphate (R12934, EC 6.3.3.3). Catalysed by dethiobiotin synthetase: bioD (IAR63_12090).
Step 5: Dethiobiotin => Biotin. Dethiobiotin + Sulfur donor + 2 S-Adenosyl-L-methionine + 2 e- + 2 H+ <=> Biotin + 2 L-Methionine + 2 5'-Deoxyadenosine (R01078, EC 2.8.1.6). Catalysed by biotin synthase: bioB (IAR63_08575).

[Pimeloyl-ACP biosynthesis, BioC-BioH pathway, malonyl-ACP => pimeloyl-ACP (module M00572, partly present)]
Step 1: Malonyl-[acyl-carrier protein] => Malonyl-[acp] methyl ester. Reaction R09543.
Step 2: Malonyl-[acp] methyl ester => 3-Ketoglutaryl-[acp] methyl ester. Malonyl-[acp] methyl ester + Malonyl-[acyl-carrier protein] <=> 3-Ketoglutaryl-[acp] methyl ester + CO2 + Acyl-carrier protein (R10115, EC 2.3.1.179). Catalysed by 3-oxoacyl-[acyl-carrier-protein] synthase II: IAR63_07155, fabF (IAR63_13990).
Step 3: 3-Ketoglutaryl-[acp] methyl ester => 3-Hydroxyglutaryl-[acp] methyl ester. 3-Ketoglutaryl-[acp] methyl ester + NADPH + H+ <=> 3-Hydroxyglutaryl-[acp] methyl ester + NADP+ (R10116, EC 1.1.1.100). Catalysed by 3-oxoacyl-[acyl-carrier protein] reductase: fabG (IAR63_04890), IAR63_16590.
Step 4: 3-Hydroxyglutaryl-[acp] methyl ester => Enoylglutaryl-[acp] methyl ester. 3-Hydroxyglutaryl-[acp] methyl ester <=> Enoylglutaryl-[acp] methyl ester + H2O (R10117, EC 4.2.1.59). Catalysed by 3-hydroxyacyl-[acyl-carrier-protein] dehydratase: fabZ (IAR63_00960).
Step 5: Enoylglutaryl-[acp] methyl ester => Glutaryl-[acp] methyl ester. Enoylglutaryl-[acp] methyl ester + NADPH + H+ <=> Glutaryl-[acp] methyl ester + NADP+ (R10118, EC 1.3.1.10). Catalysed by enoyl-[acyl-carrier protein] reductase I: fabI (IAR63_05800).
Step 6: Glutaryl-[acp] methyl ester => 3-Ketopimeloyl-[acp] methyl ester. Glutaryl-[acp] methyl ester + Malonyl-[acyl-carrier protein] <=> 3-Ketopimeloyl-[acp] methyl ester + CO2 + Acyl-carrier protein (R10119, EC 2.3.1.179). Catalysed by 3-oxoacyl-[acyl-carrier-protein] synthase II: IAR63_07155, fabF.
Step 7: 3-Ketopimeloyl-[acp] methyl ester => 3-Hydroxypimeloyl-[acp] methyl ester. 3-Ketopimeloyl-[acp] methyl ester + NADPH + H+ <=> 3-Hydroxypimeloyl-[acp] methyl ester + NADP+ (R10120, EC 1.1.1.100). Catalysed by 3-oxoacyl-[acyl-carrier protein] reductase: fabG, IAR63_16590.
Step 8: 3-Hydroxypimeloyl-[acp] methyl ester => Enoylpimeloyl-[acp] methyl ester. 3-Hydroxypimeloyl-[acp] methyl ester <=> Enoylpimeloyl-[acp] methyl ester + H2O (R10121, EC 4.2.1.59). Catalysed by 3-hydroxyacyl-[acyl-carrier-protein] dehydratase: fabZ.
Step 9: Enoylpimeloyl-[acp] methyl ester => Pimeloyl-[acyl-carrier protein] methyl ester. Enoylpimeloyl-[acp] methyl ester + NADPH + H+ <=> Pimeloyl-[acyl-carrier protein] methyl ester + NADP+ (R10122, EC 1.3.1.10). Catalysed by enoyl-[acyl-carrier protein] reductase I: fabI.
Step 10: Pimeloyl-[acyl-carrier protein] methyl ester => Pimeloyl-[acyl-carrier protein]. Reaction R09725.

[Further reactions]
  7,8-Diaminononanoate => Dethiobiotin. ATP + 7,8-Diaminononanoate + CO2 <=> ADP + Orthophosphate + Dethiobiotin (R03182, EC 6.3.3.3). Catalysed by dethiobiotin synthetase: bioD.
  Biotin => Biotinyl-5'-AMP. ATP + Biotin <=> Diphosphate + Biotinyl-5'-AMP (R01074, EC 6.3.4.15). Catalysed by BirA family transcriptional regulator, biotin operon repressor / biotin---[acetyl-CoA-carboxylase] ligase: IAR63_07785.
  Biotinyl-5'-AMP => Holo-[carboxylase]. Biotinyl-5'-AMP + Apo-[carboxylase] <=> AMP + Holo-[carboxylase] (R05145, EC 6.3.4.15). Catalysed by BirA family transcriptional regulator, biotin operon repressor / biotin---[acetyl-CoA-carboxylase] ligase: IAR63_07785.

[Modules complete in this genome]
  Biotin biosynthesis, BioU pathway, pimeloyl-ACP/CoA => biotin (M00950)
